Phytohormone action > salicylic acid
Durio zibethinus, MapMan bin assignment (PLAZA 5.0)

Identifier: 11.8
Parent bin: Phytohormone action
Child terms with annotated genes: Phytohormone action > salicylic acid > biosynthesis (1); Phytohormone action > salicylic acid > perception and signal transduction (4); Phytohormone action > salicylic acid > conjugation and degradation (7); Phytohormone action > salicylic acid > transport (3)

Phytohormone action > salicylic acid > biosynthesis (1):
Duzib084G0749

Phytohormone action > salicylic acid > perception and signal transduction (4):
- Duzib168G2042
- Duzib192G0867
- Duzib147G0946
- Duzib160G0578

Phytohormone action > salicylic acid > conjugation and degradation (7):
Duzib205G1707 Duzib268G1669 Duzib151G0927 Duzib133G0938 Duzib212G0008 Duzib084G1239 Duzib068G0547

Phytohormone action > salicylic acid > transport (3):
- Duzib132G0045
- Duzib052G0098
- Duzib248G0876
